Ubiquinone and other terpenoid-quinone biosynthesis - Erythranthe guttata (spotted monkey flower)
KEGG pathway egt00130
Organism: Erythranthe guttata (spotted monkey flower) (Eukaryotes > Plants > Eudicots > Lopseed family)
Genes are placed on KEGG's reference pathway by orthology. The organism may not use every step.
Class: Metabolism > Metabolism of cofactors and vitamins

[Tocopherol/tocotorienol biosynthesis, homogentisate + phytyl/geranylgeranyl-PP => tocopherol/tocotorienol (module M00112, complete in this genome)]
Step 1: Phytyl diphosphate + Homogentisate => 2-Methyl-6-phytylquinol. Phytyl diphosphate + Homogentisate <=> 2-Methyl-6-phytylquinol + Diphosphate + CO2 (R07500, EC 2.5.1.115). Catalysed by homogentisate phytyltransferase / homogentisate geranylgeranyltransferase: HPT1 (105976586).
Step 2: 2-Methyl-6-phytylquinol => 2,3-Dimethyl-5-phytylquinol. 2-Methyl-6-phytylquinol + S-Adenosyl-L-methionine <=> 2,3-Dimethyl-5-phytylquinol + S-Adenosyl-L-homocysteine (R07501, EC 2.1.1.295). Catalysed by MPBQ/MSBQ methyltransferase: APG1 (105952873).
Step 3: 2,3-Dimethyl-5-phytylquinol <=> gamma-Tocopherol (R07502, EC 5.5.1.24). Catalysed by tocopherol cyclase: VTE1 (105977167).
Step 4: gamma-Tocopherol => alpha-Tocopherol. S-Adenosyl-L-methionine + gamma-Tocopherol <=> S-Adenosyl-L-homocysteine + alpha-Tocopherol (R07236, EC 2.1.1.95). Catalysed by tocopherol O-methyltransferase: G-TMT (105961226).
Step 5: From the product of step 1: 2-Methyl-6-phytylquinol <=> delta-Tocopherol (R07503, EC 5.5.1.24). Catalysed by tocopherol cyclase: VTE1.
Step 6: delta-Tocopherol => beta-Tocopherol. delta-Tocopherol + S-Adenosyl-L-methionine <=> beta-Tocopherol + S-Adenosyl-L-homocysteine (R07504, EC 2.1.1.95). Catalysed by tocopherol O-methyltransferase: G-TMT.
Step 7: From the substrate of step 1: Geranylgeranyl diphosphate + Homogentisate => 6-Geranylgeranyl-2-methylbenzene-1,4-diol. Geranylgeranyl diphosphate + Homogentisate <=> Diphosphate + 6-Geranylgeranyl-2-methylbenzene-1,4-diol + CO2 (R10708, EC 2.5.1.116). Catalysed by homogentisate phytyltransferase / homogentisate geranylgeranyltransferase: HPT1.
Step 8: 6-Geranylgeranyl-2-methylbenzene-1,4-diol => 6-Geranylgeranyl-2,3-dimethylbenzene-1,4-diol. S-Adenosyl-L-methionine + 6-Geranylgeranyl-2-methylbenzene-1,4-diol <=> S-Adenosyl-L-homocysteine + 6-Geranylgeranyl-2,3-dimethylbenzene-1,4-diol (R10710, EC 2.1.1.295). Catalysed by MPBQ/MSBQ methyltransferase: APG1.
Step 9: 6-Geranylgeranyl-2,3-dimethylbenzene-1,4-diol => gamma-Tocotrienol. gamma-Tocotrienol <=> 6-Geranylgeranyl-2,3-dimethylbenzene-1,4-diol (R10624, EC 5.5.1.24). Catalysed by tocopherol cyclase: VTE1.
Step 10: gamma-Tocotrienol => alpha-Tocotrienol. S-Adenosyl-L-methionine + gamma-Tocotrienol <=> S-Adenosyl-L-homocysteine + alpha-Tocotrienol (R10491, EC 2.1.1.95). Catalysed by tocopherol O-methyltransferase: G-TMT.
Step 11: From the product of step 7: 6-Geranylgeranyl-2-methylbenzene-1,4-diol => delta-Tocotrienol. delta-Tocotrienol <=> 6-Geranylgeranyl-2-methylbenzene-1,4-diol (R10623, EC 5.5.1.24). Catalysed by tocopherol cyclase: VTE1.
Step 12: delta-Tocotrienol => beta-Tocotrienol. S-Adenosyl-L-methionine + delta-Tocotrienol <=> S-Adenosyl-L-homocysteine + beta-Tocotrienol (R10492, EC 2.1.1.95). Catalysed by tocopherol O-methyltransferase: G-TMT.

[Phylloquinone biosynthesis, chorismate (+ phytyl-PP) => phylloquinol (module M00932, complete in this genome)]
Step 1: Chorismate <=> Isochorismate (R01717, EC 5.4.4.2). Catalysed by menaquinone-specific isochorismate synthase: 105959696, 105959796; isochorismate synthase / 2-succinyl-5-enolpyruvyl-6-hydroxy-3-cyclohexene-1-carboxylate synthase / 2-succinyl-6-hydroxy-2,4-cyclohexadiene-1-carboxylate synthase / o-succinylbenzoate synthase: PHYLLO (105967597).
Step 2: Isochorismate => 2-Succinyl-5-enolpyruvyl-6-hydroxy-3-cyclohexene-1-carboxylate. Isochorismate + 2-Oxoglutarate <=> 2-Succinyl-5-enolpyruvyl-6-hydroxy-3-cyclohexene-1-carboxylate + CO2 (R08165, EC 2.2.1.9). Catalysed by isochorismate synthase / 2-succinyl-5-enolpyruvyl-6-hydroxy-3-cyclohexene-1-carboxylate synthase / 2-succinyl-6-hydroxy-2,4-cyclohexadiene-1-carboxylate synthase / o-succinylbenzoate synthase: PHYLLO.
Step 3: 2-Succinyl-5-enolpyruvyl-6-hydroxy-3-cyclohexene-1-carboxylate => (1R,6R)-6-Hydroxy-2-succinylcyclohexa-2,4-diene-1-carboxylate. 2-Succinyl-5-enolpyruvyl-6-hydroxy-3-cyclohexene-1-carboxylate <=> (1R,6R)-6-Hydroxy-2-succinylcyclohexa-2,4-diene-1-carboxylate + Pyruvate (R08166, EC 4.2.99.20). Catalysed by isochorismate synthase / 2-succinyl-5-enolpyruvyl-6-hydroxy-3-cyclohexene-1-carboxylate synthase / 2-succinyl-6-hydroxy-2,4-cyclohexadiene-1-carboxylate synthase / o-succinylbenzoate synthase: PHYLLO.
Step 4: (1R,6R)-6-Hydroxy-2-succinylcyclohexa-2,4-diene-1-carboxylate => 2-Succinylbenzoate. 2-Succinylbenzoate + H2O <=> (1R,6R)-6-Hydroxy-2-succinylcyclohexa-2,4-diene-1-carboxylate (R04031, EC 4.2.1.113). Catalysed by isochorismate synthase / 2-succinyl-5-enolpyruvyl-6-hydroxy-3-cyclohexene-1-carboxylate synthase / 2-succinyl-6-hydroxy-2,4-cyclohexadiene-1-carboxylate synthase / o-succinylbenzoate synthase: PHYLLO.
Step 5: 2-Succinylbenzoate => 2-Succinylbenzoyl-CoA. ATP + 2-Succinylbenzoate + CoA <=> AMP + Diphosphate + 2-Succinylbenzoyl-CoA (R04030, EC 6.2.1.26). Catalysed by o-succinylbenzoate---CoA ligase: AAE14 (105951334).
Step 6: 2-Succinylbenzoyl-CoA <=> 1,4-Dihydroxy-2-naphthoyl-CoA. 2-Succinylbenzoyl-CoA <=> 1,4-Dihydroxy-2-naphthoyl-CoA + H2O (R07263, EC 4.1.3.36). Catalysed by naphthoate synthase: ECHID (105974790).
Step 7: 1,4-Dihydroxy-2-naphthoyl-CoA => 1,4-Dihydroxy-2-naphthoate. 1,4-Dihydroxy-2-naphthoyl-CoA + H2O <=> 1,4-Dihydroxy-2-naphthoate + CoA (R07262, EC 3.1.2.28). Catalysed by 1,4-dihydroxy-2-naphthoyl-CoA hydrolase: DHNAT1 (105949294), 105976768.
Step 8: 1,4-Dihydroxy-2-naphthoate => 2-Carboxy-1,4-naphthoquinone. Reaction R12254. No gene is listed for this step.
Step 9: 2-Carboxy-1,4-naphthoquinone + Phytyl diphosphate => 2-Phytyl-1,4-naphthoquinone. Phytyl diphosphate + 2-Carboxy-1,4-naphthoquinone <=> 2-Phytyl-1,4-naphthoquinone + Diphosphate + CO2 (R12255, EC 2.5.1.130). Catalysed by 2-carboxy-1,4-naphthoquinone phytyltransferase: 105969678, 105949689.
Step 10: 2-Phytyl-1,4-naphthoquinone => Demethylphylloquinol. 2-Phytyl-1,4-naphthoquinone + NADPH + H+ <=> Demethylphylloquinol + NADP+ (R11061, EC 1.6.5.12). Catalysed by demethylphylloquinone reductase: NDC1 (105959868), 105964861.
Step 11: Demethylphylloquinol => Phylloquinol. Demethylphylloquinol + S-Adenosyl-L-methionine <=> Phylloquinol + S-Adenosyl-L-homocysteine (R04994, EC 2.1.1.329). Catalysed by demethylphylloquinol methyltransferase: MENG (105974760).

[Plastoquinone biosynthesis, homogentisate + solanesyl-PP => plastoquinol (module M00933, complete in this genome)]
Step 1: Homogentisate + all-trans-Nonaprenyl diphosphate => 2-Methyl-6-solanyl-1,4-benzoquinol. Homogentisate + all-trans-Nonaprenyl diphosphate <=> 2-Methyl-6-solanyl-1,4-benzoquinol + Diphosphate + CO2 (R08782, EC 2.5.1.117). Catalysed by homogentisate solanesyltransferase: 105955266.
Step 2: 2-Methyl-6-solanyl-1,4-benzoquinol => Plastoquinol-9. S-Adenosyl-L-methionine + 2-Methyl-6-solanyl-1,4-benzoquinol <=> S-Adenosyl-L-homocysteine + Plastoquinol-9 (R10709, EC 2.1.1.295). Catalysed by MPBQ/MSBQ methyltransferase: APG1.

[Ubiquinone biosynthesis, eukaryotes, 4-hydroxybenzoate + polyprenyl-PP => ubiquinone (module M00128, partly present)]
Step 1: 4-Hydroxybenzoate + all-trans-Polyprenyl diphosphate => 4-Hydroxy-3-polyprenylbenzoate. all-trans-Polyprenyl diphosphate + 4-Hydroxybenzoate <=> 4-Hydroxy-3-polyprenylbenzoate + Diphosphate (R05000, EC 2.5.1.39). Catalysed by 4-hydroxybenzoate polyprenyltransferase: PPT1 (105952220).
Step 2: 4-Hydroxy-3-polyprenylbenzoate => 3,4-Dihydroxy-5-polyprenylbenzoate. 4-Hydroxy-3-polyprenylbenzoate + 2 Reduced [2Fe-2S] ferredoxin + Oxygen + 2 H+ <=> 3,4-Dihydroxy-5-polyprenylbenzoate + 2 Oxidized [2Fe-2S] ferredoxin + H2O (R08770, EC 1.14.15.45). Catalysed by 4-hydroxy-3-polyprenylbenzoate 5-hydroxylase / 2-methoxy-6-polyprenylphenol 4-hydroxylase: 105964203.
Step 3: 3,4-Dihydroxy-5-polyprenylbenzoate => 3-Methoxy-4-hydroxy-5-polyprenylbenzoate. 3,4-Dihydroxy-5-polyprenylbenzoate + S-Adenosyl-L-methionine <=> 3-Methoxy-4-hydroxy-5-polyprenylbenzoate + S-Adenosyl-L-homocysteine (R08771, EC 2.1.1.114). Catalysed by polyprenyldihydroxybenzoate methyltransferase / 3-demethylubiquinol 3-O-methyltransferase: COQ3 (105964336).
Step 4: 3-Methoxy-4-hydroxy-5-polyprenylbenzoate => 2-Polyprenyl-6-methoxyphenol. 3-Methoxy-4-hydroxy-5-polyprenylbenzoate <=> 2-Polyprenyl-6-methoxyphenol + CO2 (R08772, EC 4.1.1.130). Catalysed by 4-hydroxy-3-methoxy-5-polyprenylbenzoate decarboxylase: 105967580.
Step 5: 2-Polyprenyl-6-methoxyphenol => 2-Methoxy-6-all-trans-polyprenyl-1,4-benzoquinol. 2-Polyprenyl-6-methoxyphenol + 2 Reduced [2Fe-2S] ferredoxin + Oxygen + 2 H+ <=> 2-Methoxy-6-all-trans-polyprenyl-1,4-benzoquinol + 2 Oxidized [2Fe-2S] ferredoxin + H2O (R13426, EC 1.14.15.46). Catalysed by 4-hydroxy-3-polyprenylbenzoate 5-hydroxylase / 2-methoxy-6-polyprenylphenol 4-hydroxylase: 105964203.
Step 6: 2-Methoxy-6-all-trans-polyprenyl-1,4-benzoquinol => 5-Methoxy-2-methyl-3-(all-trans-polyprenyl)benzene-1,4-diol. S-Adenosyl-L-methionine + 2-Methoxy-6-all-trans-polyprenyl-1,4-benzoquinol <=> S-Adenosyl-L-homocysteine + 5-Methoxy-2-methyl-3-(all-trans-polyprenyl)benzene-1,4-diol (R09737, EC 2.1.1.201). Catalysed by 2-methoxy-6-polyprenyl-1,4-benzoquinol methylase: 105956869.
Step 7: 5-Methoxy-2-methyl-3-(all-trans-polyprenyl)benzene-1,4-diol <=> 2-Polyprenyl-3-methyl-6-methoxy-1,4-benzoquinone. Reaction R13456. No gene is listed for this step.
Step 8: 2-Polyprenyl-3-methyl-6-methoxy-1,4-benzoquinone => 2-Polyprenyl-3-methyl-5-hydroxy-6-methoxy-1,4-benzoquinone. Reaction R13408. No gene is listed for this step.
Step 9: 2-Polyprenyl-3-methyl-5-hydroxy-6-methoxy-1,4-benzoquinone <=> Ubiquinone. 2-Polyprenyl-3-methyl-5-hydroxy-6-methoxy-1,4-benzoquinone + S-Adenosyl-L-methionine <=> Ubiquinone + S-Adenosyl-L-homocysteine (R08781, EC 2.1.1.64). Catalysed by polyprenyldihydroxybenzoate methyltransferase / 3-demethylubiquinol 3-O-methyltransferase: COQ3.

[Further reactions]
Phylloquinone => Phylloquinol. Phylloquinone + NADH + H+ <=> Phylloquinol + NAD+ (R03816, EC 1.6.5.2). Catalysed by NAD(P)H dehydrogenase (quinone): 105966874, 105967839, 105968486, 105959832, FQR1 (105948877), 105952017.
Menaquinone => Menaquinol. Menaquinone + H+ + NADH <=> Menaquinol + NAD+ (R02964, EC 1.6.5.2). Catalysed by NAD(P)H dehydrogenase (quinone): 105966874, 105967839, 105968486, 105959832, FQR1, 105952017.
L-Tyrosine => 3-(4-Hydroxyphenyl)pyruvate. L-Tyrosine + 2-Oxoglutarate <=> 3-(4-Hydroxyphenyl)pyruvate + L-Glutamate (R00734, EC 2.6.1.5). Catalysed by tyrosine aminotransferase: TAT7 (105967842), 105952676.
3-(4-Hydroxyphenyl)pyruvate => Homogentisate. 3-(4-Hydroxyphenyl)pyruvate + Oxygen <=> Homogentisate + CO2 (R02521, EC 1.13.11.27). Catalysed by 4-hydroxyphenylpyruvate dioxygenase: PDS1 (105951935).
3-(4-Hydroxyphenyl)pyruvate => (R)-3-(4-Hydroxyphenyl)lactate. (R)-3-(4-Hydroxyphenyl)lactate + NAD+ <=> 3-(4-Hydroxyphenyl)pyruvate + NADH + H+ (R03337, EC 1.1.1.237). Catalysed by hydroxyphenylpyruvate reductase: 105975669.
4-Coumarate => p-Coumaroyl-CoA. ATP + 4-Coumarate + CoA <=> AMP + Diphosphate + p-Coumaroyl-CoA (R01616, EC 6.2.1.12). Catalysed by 4-coumarate--CoA ligase: 105961041, 105972359, 105973719, 105949110, ACOS5 (105960925), 105974121, 105975982, 105951686, 105952315, 105964102, 105977563.
3-(4-Hydroxyphenyl)pyruvate => (R)-3-(4-Hydroxyphenyl)lactate. (R)-3-(4-Hydroxyphenyl)lactate + NADP+ <=> 3-(4-Hydroxyphenyl)pyruvate + NADPH + H+ (R03339, EC 1.1.1.237). Catalysed by hydroxyphenylpyruvate reductase: 105975669.
2-Hexaprenyl-3-methyl-5-hydroxy-6-methoxy-1,4-benzoquinone => Ubiquinone. 2-Hexaprenyl-3-methyl-5-hydroxy-6-methoxy-1,4-benzoquinone + S-Adenosyl-L-methionine <=> Ubiquinone-6 + S-Adenosyl-L-homocysteine (R02175, EC 2.1.1.64). Catalysed by polyprenyldihydroxybenzoate methyltransferase / 3-demethylubiquinol 3-O-methyltransferase: COQ3.
trans-Cinnamate => 4-Coumarate. trans-Cinnamate + [Reduced NADPH---hemoprotein reductase] + Oxygen <=> 4-Coumarate + [Oxidized NADPH---hemoprotein reductase] + H2O (R02253, EC 1.14.14.91). Catalysed by trans-cinnamate 4-monooxygenase: 105958605, C4H (105958637), 105958638, 105958639, 105962128.
S-Adenosyl-L-methionine + 3-Demethylubiquinone-9 <=> S-Adenosyl-L-homocysteine + Ubiquinone-9 (R07235, EC 2.1.1.64). Catalysed by polyprenyldihydroxybenzoate methyltransferase / 3-demethylubiquinol 3-O-methyltransferase: COQ3.
2-Polyprenyl-6-methoxyphenol + Oxygen <=> 2-Polyprenyl-6-methoxy-1,4-benzoquinone + H2O (R08773, EC 1.14.13.-). Catalysed by 4-hydroxy-3-polyprenylbenzoate 5-hydroxylase / 2-methoxy-6-polyprenylphenol 4-hydroxylase: 105964203.
2-Polyprenyl-6-methoxy-1,4-benzoquinone + S-Adenosyl-L-methionine <=> 2-Polyprenyl-3-methyl-6-methoxy-1,4-benzoquinone + S-Adenosyl-L-homocysteine (R08774). Catalysed by 2-methoxy-6-polyprenyl-1,4-benzoquinol methylase: 105956869.

[Modules complete in this genome]
Tocopherol/tocotorienol biosynthesis, homogentisate + phytyl/geranylgeranyl-PP => tocopherol/tocotorienol (M00112)
Phylloquinone biosynthesis, chorismate (+ phytyl-PP) => phylloquinol (M00932)
Plastoquinone biosynthesis, homogentisate + solanesyl-PP => plastoquinol (M00933)
